Organism: Helianthus annuus
Source: MapMan bin assignment (PLAZA 5.0)

Genes assigned to this bin (1):
- HanXRQChr15g0476051

MapMan bin: RNA processing > organelle machinery > pre-mRNA splicing > plastidial RNA splicing > group-II intron splicing > RNA helicase (ISE2)
Identifier: 16.11.4.1.1.3
Parent bin: RNA processing > organelle machinery > pre-mRNA splicing > plastidial RNA splicing > group-II intron splicing
